Organism: Desulfobaculum xiamenense. Proteins placed by automatic annotation (unreviewed entries).

Sub-pathway: 7,8-dihydrofolate from 2-amino-4-hydroxy-6-hydroxymethyl-7,8-dihydropteridine diphosphate and 4-aminobenzoate
Step 1 of 2: dihydropteroate synthase (EC 2.5.1.15). Genes: GGQ74_001093 (A0A846QMI9)
  (7,8-dihydropterin-6-yl)methyl diphosphate + 4-aminobenzoate = 7,8-dihydropteroate + diphosphate [RHEA:19949]
Step 2 of 2: tetrahydrofolate synthase (EC 6.3.2.17); dihydrofolate synthase (EC 6.3.2.12). Genes: GGQ74_001393 (A0A846QNA9)
  (6S)-5,6,7,8-tetrahydrofolyl-(gamma-L-Glu)(n) + L-glutamate + ATP = (6S)-5,6,7,8-tetrahydrofolyl-(gamma-L-Glu)(n+1) + ADP + phosphate + H(+) [RHEA:10580]
  7,8-dihydropteroate + L-glutamate + ATP = 7,8-dihydrofolate + ADP + phosphate + H(+) [RHEA:23584]
  10-formyltetrahydrofolyl-(gamma-L-Glu)(n) + L-glutamate + ATP = 10-formyltetrahydrofolyl-(gamma-L-Glu)(n+1) + ADP + phosphate + H(+) [RHEA:51904]
  (6R)-5,10-methylenetetrahydrofolyl-(gamma-L-Glu)(n) + L-glutamate + ATP = (6R)-5,10-methylenetetrahydrofolyl-(gamma-L-Glu)(n+1) + ADP + phosphate + H(+) [RHEA:51912]

Not placed at a step:
Other members. Genes: GGQ74_000455 (A0A846QN25)

Pathway: tetrahydrofolate biosynthesis (cofactor biosynthesis) in Desulfobaculum xiamenense.
